Organism: Lolium perenne
Source: MapMan bin assignment (PLAZA 5.0)

Genes assigned to this bin (1):
- V3.Lp_chr4_0G4456

MapMan bin: Photosynthesis > photophosphorylation > photosystem I > PS-I complex > component PsaF
Identifier: 1.1.4.2.6
Parent bin: Photosynthesis > photophosphorylation > photosystem I > PS-I complex
